Organism: Paramesorhizobium deserti. Proteins placed by automatic annotation (unreviewed entries).

Sub-pathway: protein N(6)-(lipoyl)lysine from octanoyl-[acyl-carrier-protein]
Step 1 of 2: lipoyl(octanoyl) transferase (EC 2.3.1.181). Genes: lipB (ATN84_08425, A0A135HW27)
  octanoyl-[ACP] + L-lysyl-[protein] = N(6)-octanoyl-L-lysyl-[protein] + holo-[ACP] + H(+) [RHEA:17665]
Step 2 of 2: lipoyl synthase (EC 2.8.1.8). Genes: lipA (ATN84_08050, A0A135HVV5)
  [[Fe-S] cluster scaffold protein carrying a second [4Fe-4S](2+) cluster] + N(6)-octanoyl-L-lysyl-[protein] + 2 oxidized [2Fe-2S]-[ferredoxin] + 2 S-adenosyl-L-methionine + 4 H(+) = [[Fe-S] cluster scaffold protein] + N(6)-[(R)-dihydrolipoyl]-L-lysyl-[protein] + 4 Fe(3+) + 2 hydrogen sulfide + 2 5'-deoxyadenosine + 2 L-methionine + 2 reduced [2Fe-2S]-[ferredoxin] [RHEA:16585]

Pathway: protein lipoylation via endogenous pathway (protein modification) in Paramesorhizobium deserti.
